1870987.3 (emmamglass/ProbioticsAndWomensHealth): Glycerophospholipid metabolism
Organism: Collinsella vaginalis
7 reactions and 6 genes.
The model file names no subsystems; reactions are grouped by the subsystem or pathway that their identifiers have in BiGG, VMH, KEGG or MetaCyc, so a group may be only a fragment of its pathway.
Identifiers like anr:Ana3638_18280 are KEGG genes, often of other species, which seem to stand in for this genome's matching genes.

- 2 Phosphatidylglycerol <-> Glycerol + Cardiolipin in the cytosol. cardiolipin synthase (EC 2.7.8.-), encoded by anr:Ana3638_18280 or caba:SBC2_45820.
- Phosphatidylglycerol + CDP-diacylglycerol <-> Cardiolipin + CMP + H+ in the cytosol. Cdp-Diacylglycerol:Phosphatidylglycerol 3-Phosphatidyltransferase (EC 2.7.8.-), encoded by caer:CSV91_03110.
- CTP + 1,2-diacyl-sn-glycerol 3-phosphate <-> PPi + CDP-diacylglycerol in the cytosol. CTP:phosphatidate cytidyltransferase (EC 2.7.7.41), encoded by caer:CSV91_03430.
- Glycerol-3-phosphate + CDP-diacylglycerol <-> Phosphatidylglycerophosphate + CMP + H+ in the cytosol. CDPdiacylglycerol:sn-glycerol-3-phosphate 3-phosphatidyltransferase (EC 2.7.8.5), encoded by caer:CSV91_03225.
- NAD + Glycerol-3-phosphate <-> NADH + H+ + Glycerone-phosphate in the cytosol. 1.1.1.8-RXN (EC 1.1.1.94), encoded by caer:CSV91_03045.
- NADP + Glycerol-3-phosphate <-> NADPH + H+ + Glycerone-phosphate in the cytosol. Glycerol-3-Phosphate Dehydrogenase (Nad(P)+)-(Nadp) (EC 1.1.1.94), encoded by caer:CSV91_03045.
- CTP + Glycerol-3-phosphate <-> PPi + CDPglycerol in the cytosol. CTP:sn-glycerol-3-phosphate cytidylyltransferase (EC 2.7.7.39), no gene assigned.

Genes: caer:CSV91_03225, caer:CSV91_03110, anr:Ana3638_18280, caba:SBC2_45820, caer:CSV91_03430, caer:CSV91_03045